One subsystem of EMBL GEMs Micromonospora rifamycinica DSM 44983, a genome-scale metabolic model of Micromonospora rifamycinica DSM 44983: 87 reactions and 65 genes.
The model file names no subsystems; reactions are grouped by the subsystem or pathway that their identifiers have in BiGG, VMH, KEGG or MetaCyc, so a group may be only a fragment of its pathway.

1. 2 Phosphoglycolate transport inout via proton symport
   H+ [extracellular space] + 2-Phosphoglycolate [extracellular space] <=> 2-Phosphoglycolate [cytosol] + H+ [cytosol]

2. 3  AMP transport inout via proton symport
   3'-AMP [extracellular space] + H+ [extracellular space] <=> H+ [cytosol] + 3'-AMP [cytosol]

3. 3  CMP transport in via proton symport
   3'-cmp [extracellular space] + H+ [extracellular space] <=> H+ [cytosol] + 3'-cmp [cytosol]

4. Guanosine 3  phsophate transport inout via proton symport
   3'-GMP [extracellular space] + H+ [extracellular space] <=> H+ [cytosol] + 3'-GMP [cytosol]

5. 3  UMP transport in via proton symport
   3'-UMP [extracellular space] + H+ [extracellular space] <=> H+ [cytosol] + 3'-UMP [cytosol]

6. 4-hydroxy-L-threonine transport
   4-Hydroxy-L-threonine [extracellular space] <=> 4-Hydroxy-L-threonine [periplasm]

7. 5 Methylthio D ribose transport inout via proton symport
   5-Methylthio-D-ribose [extracellular space] + H+ [extracellular space] <=> 5-Methylthio-D-ribose [cytosol] + H+ [cytosol]

8. L arabinitol transport via passive diffusion
   L Arabinitol [extracellular space] <=> L Arabinitol [cytosol]

9. 4 aminobenzoate extracellular to cytosol
   4-Aminobenzoate [extracellular space] <=> 4-Aminobenzoate [cytosol]

10. ACYSBMNt
   Acetyl-cystine-bimane [cytosol] <=> Acetyl-cystine-bimane [extracellular space]

11. Agmatine/putrescine antiporter (periplasm)
   Putrescine [cytosol] + Agmatine [periplasm] <=> Agmatine [cytosol] + Putrescine [periplasm]
   Genes: WP_067313591.1

12. L-arabinose transport via ABC system, EC 3.6.3.17
   ATP [cytosol] + H2O [cytosol] + L-Arabinose [extracellular space] => ADP [cytosol] + L-Arabinose [cytosol] + H+ [cytosol] + Phosphate [cytosol]
   Genes: WP_067306849.1

13. L-arabinose transport via proton symport
   L-Arabinose [extracellular space] + H+ [extracellular space] <=> L-Arabinose [cytosol] + H+ [cytosol]
   Genes: WP_089004350.1

14. L aspartate reversible transport via proton symport
   L-Aspartate [extracellular space] + H+ [extracellular space] <=> L-Aspartate [cytosol] + H+ [cytosol]
   Genes: WP_067304923.1

15. BMNt
   Bimane [cytosol] <=> Bimane [extracellular space]

16. R R  butanediol transport
   R R 2 3 Butanediol [cytosol] <=> R R 2 3 Butanediol [extracellular space]

17. Butanesulfonate transport via ABC system
   ATP [cytosol] + H2O [cytosol] + Butanesulfonate [extracellular space] => ADP [cytosol] + H+ [cytosol] + Phosphate [cytosol] + Butanesulfonate [cytosol]

18. Calcium transport inout via proton antiporter
   Calcium [cytosol] + H+ [extracellular space] <=> H+ [cytosol] + Calcium [extracellular space]
   Genes: WP_067308217.1

19. Cadmium transport out via ABC system, EC 3.6.3.46
   ATP [cytosol] + Cadmium [cytosol] + H2O [cytosol] => ADP [cytosol] + H+ [cytosol] + Phosphate [cytosol] + Cadmium [extracellular space]
   Genes: WP_067310086.1

20. Oligo-cellulose (6) transport via ABC system
   ATP [cytosol] + H2O [cytosol] + Cellulose (n=6 repeating units) [extracellular space] => ADP [cytosol] + H+ [cytosol] + Phosphate [cytosol] + Cellulose (n=6 repeating units) [cytosol]

21. Choline transport via ABC system
   ATP [cytosol] + H2O [cytosol] + Choline [extracellular space] => ADP [cytosol] + Choline [cytosol] + H+ [cytosol] + Phosphate [cytosol]
   Genes: WP_067302214.1 and WP_067302216.1 and WP_067302219.1 and WP_067302222.1

22. Chloride transport via proton antiport (2:1) (periplasm)
   H+ [cytosol] + 2 Chloride [extracellular space] <=> 2 Chloride [cytosol] + H+ [extracellular space]

23. Cobalt (Co+2) transport via diffusion (extracellular to cytoplasm)
   Co2+ [cytosol] <=> Co2+ [extracellular space]
   Genes: WP_067309168.1

24. L cystine transport via ABC system
   ATP [cytosol] + H2O [cytosol] + L-Cystathionine [extracellular space] => ADP [cytosol] + L-Cystathionine [cytosol] + H+ [cytosol] + Phosphate [cytosol]

25. Diacetyl transport out via proton antiport
   H+ [extracellular space] + Diacetyl [cytosol] => H+ [cytosol] + Diacetyl [extracellular space]

26. Dipeptide transport via ABC system  cgly
   ATP [cytosol] + H2O [cytosol] + Cys-Gly [extracellular space] => ADP [cytosol] + Cys-Gly [cytosol] + H+ [cytosol] + Phosphate [cytosol]
   Genes: WP_067309768.1 and WP_067309771.1 and WP_067314927.1 and WP_067314934.1

27. D-serine transport via proton symport
   H+ [extracellular space] + D-Serine [extracellular space] <=> H+ [cytosol] + D-Serine [cytosol]

28. Ethanesulfonate transport via ABC system
   ATP [cytosol] + H2O [cytosol] + Ethanesulfonate [extracellular space] => ADP [cytosol] + H+ [cytosol] + Phosphate [cytosol] + Ethanesulfonate [cytosol]

29. Iron (II) transport via ABC system
   ATP [cytosol] + H2O [cytosol] + Fe2+ [extracellular space] => ADP [cytosol] + Fe2+ [cytosol] + H+ [cytosol] + Phosphate [cytosol]
   Genes: WP_067312483.1 or (WP_067309153.1 and WP_067314303.1)

30. Iron (III) transport via ABC system, EC 3.6.3.30
   ATP [cytosol] + H2O [cytosol] + Fe3+ [extracellular space] => ADP [cytosol] + Fe3+ [cytosol] + H+ [cytosol] + Phosphate [cytosol]
   Genes: WP_067309153.1 and WP_067314303.1

31. D-galactose transport via ABC system, EC 3.6.3.17
   ATP [cytosol] + H2O [cytosol] + D-Galactose [extracellular space] => ADP [cytosol] + D-Galactose [cytosol] + H+ [cytosol] + Phosphate [cytosol]
   Genes: WP_089004377.1

32. D galactose transport in via proton symport
   D-Galactose [extracellular space] + H+ [extracellular space] => D-Galactose [cytosol] + H+ [cytosol]
   Genes: WP_084261369.1

33. D-glucose transport via ABC system, EC 3.6.3.17
   ATP [cytosol] + H2O [cytosol] + D-Glucose [extracellular space] => ADP [cytosol] + D-Glucose [cytosol] + H+ [cytosol] + Phosphate [cytosol]
   Genes: WP_067308250.1 and WP_067308254.1 and WP_067308257.1

34. D gluconate transport via proton symport
   H+ [extracellular space] + D Gluconate [extracellular space] => H+ [cytosol] + D Gluconate [cytosol]

35. D-gluconate transport via proton symport, reversible
   D-Gluconate [extracellular space] + H+ [extracellular space] <=> D-Gluconate [cytosol] + H+ [cytosol]
   Genes: WP_089004023.1

36. L-glutamine transport via ABC system, EC 3.6.3.21
   ATP [cytosol] + H2O [cytosol] + L-Glutamine [extracellular space] => ADP [cytosol] + L-Glutamine [cytosol] + H+ [cytosol] + Phosphate [cytosol]
   Genes: WP_067314357.1 and WP_067314360.1 and WP_067314362.1 and WP_067314364.1

37. L-glutamate transport via ABC system, EC 3.6.3.21
   ATP [cytosol] + H2O [cytosol] + L-Glutamate [extracellular space] => ADP [cytosol] + L-Glutamate [cytosol] + H+ [cytosol] + Phosphate [cytosol]
   Genes: WP_067305127.1 and WP_067305129.1

38. L glutamate transport via proton symport  reversible
   L-Glutamate [extracellular space] + H+ [extracellular space] <=> L-Glutamate [cytosol] + H+ [cytosol]
   Genes: WP_067304923.1

39. Glucan transport via ATP transporter
   ATP [cytosol] + H2O [cytosol] + Beta-1,3/1,4-glucan (Barley, n=6, Glc beta1->3,4 Glc) [extracellular space] => ADP [cytosol] + H+ [cytosol] + Phosphate [cytosol] + Beta-1,3/1,4-glucan (Barley, n=6, Glc beta1->3,4 Glc) [cytosol]

40. Glucan transport via ATP transporter
   ATP [cytosol] + H2O [cytosol] + Beta-1,3/1,4-glucan (Barley, n=4, Glc beta1->3,4 Glc) [extracellular space] => ADP [cytosol] + H+ [cytosol] + Phosphate [cytosol] + Beta-1,3/1,4-glucan (Barley, n=4, Glc beta1->3,4 Glc) [cytosol]

41. Na+/glutamate symport
   L-Glutamate [extracellular space] + Sodium [extracellular space] => L-Glutamate [cytosol] + Sodium [cytosol]
   Genes: WP_067304923.1

42. Glycine betaine transport via ABC system
   ATP [cytosol] + H2O [cytosol] + Glycine betaine [extracellular space] => ADP [cytosol] + Glycine betaine [cytosol] + H+ [cytosol] + Phosphate [cytosol]
   Genes: WP_067302214.1 and WP_067302216.1 and WP_067302219.1 and WP_067302222.1

43. Glycine betaine transport via proton symport, reversible
   Glycine betaine [extracellular space] + H+ [extracellular space] <=> Glycine betaine [cytosol] + H+ [cytosol]
   Genes: WP_067312942.1

44. Sn-Glycerol 3-phosphate transport via ABC system, EC 3.6.3.20
   ATP [cytosol] + H2O [cytosol] + Glycerol 3-phosphate [extracellular space] => ADP [cytosol] + Glycerol 3-phosphate [cytosol] + H+ [cytosol] + Phosphate [cytosol]
   Genes: WP_067304217.1 and WP_067310625.1 and WP_067313807.1

45. Glycogen transport in
   Glycogen [extracellular space] => Glycogen [cytosol]

46. H2CO3TP
   Carbonic acid [extracellular space] <=> Carbonic acid [cytosol]

47. Hexadecanoate transport via proton symport
   H+ [periplasm] + Hexadecanoate (n-C16:0) [periplasm] => H+ [cytosol] + Hexadecanoate (n-C16:0) [cytosol]
   Genes: WP_067314516.1

48. Hexanesulfonate transport via ABC system
   ATP [cytosol] + H2O [cytosol] + Hexanesulfonate [extracellular space] => ADP [cytosol] + H+ [cytosol] + Phosphate [cytosol] + Hexanesulfonate [cytosol]

49. Indoleacetaldehyde transport  extracellular
   Indole 3 acetaldehyde [cytosol] <=> Indole 3 acetaldehyde [extracellular space]

50. Inositol transport in via proton symport
   H+ [extracellular space] + Myo-Inositol [extracellular space] <=> H+ [cytosol] + Myo-Inositol [cytosol]

51. Isethionate transport via ABC system
   ATP [cytosol] + H2O [cytosol] + Isethionate [extracellular space] => ADP [cytosol] + H+ [cytosol] + Phosphate [cytosol] + Isethionate [cytosol]

52. Lactose transport via ABC system (import)
   ATP [cytosol] + H2O [cytosol] + Lactose [extracellular space] => ADP [cytosol] + H+ [cytosol] + Lactose [cytosol] + Phosphate [cytosol]
   Genes: WP_067308086.1 and WP_067308091.1 and WP_089003917.1

53. Laminoribiose transport via ABC-transporter
   ATP [cytosol] + H2O [cytosol] + Laminaribiose [extracellular space] => ADP [cytosol] + H+ [cytosol] + Phosphate [cytosol] + Laminaribiose [cytosol]

54. L lysine transport out via proton antiport reversible
   L-Lysine [cytosol] + H+ [extracellular space] => H+ [cytosol] + L-Lysine [extracellular space]
   Genes: WP_067315304.1

55. Maltose transport via ABC system, EC 3.6.3.19
   ATP [cytosol] + H2O [cytosol] + Maltose [extracellular space] => ADP [cytosol] + H+ [cytosol] + Maltose [cytosol] + Phosphate [cytosol]
   Genes: WP_067308250.1 and WP_067308254.1 and WP_067308257.1

56. MALTHPabc
   ATP [cytosol] + H2O [cytosol] + Maltoheptaose [extracellular space] => ADP [cytosol] + H+ [cytosol] + Maltoheptaose [cytosol] + Phosphate [cytosol]
   Genes: WP_067308250.1 and WP_067308254.1 and WP_067308257.1

57. MAN1P transport inout via proton symport
   H+ [extracellular space] + D-Mannose 1-phosphate [extracellular space] <=> H+ [cytosol] + D-Mannose 1-phosphate [cytosol]

58. Mannotetraose transport via ABC transporter
   ATP [cytosol] + H2O [cytosol] + Mannotetraose [extracellular space] => ADP [cytosol] + H+ [cytosol] + Phosphate [cytosol] + Mannotetraose [cytosol]

59. Magnesium transport in/out via permease (no H+)
   Magnesium [extracellular space] => Magnesium [cytosol]
   Genes: WP_067309168.1 or WP_084261245.1

60. Manganese transport in via proton symport
   H+ [extracellular space] + Mn2+ [extracellular space] => H+ [cytosol] + Mn2+ [cytosol]
   Genes: WP_067305225.1

61. Sodium proton antiporter (H:NA is 2)
   Sodium [cytosol] + 2 H+ [extracellular space] => 2 H+ [cytosol] + Sodium [extracellular space]
   Genes: WP_084261315.1

62. O-antigen unit (O5) translocase
   H+ [periplasm] + Undecaprenyl diphosphate galactose-rhamnose-mannose-abequose-acetyl [cytosol] => H+ [cytosol] + Undecaprenyl diphosphate galactose-rhamnose-mannose-abequose-acetyl [periplasm]

63. O-antigen unit (O5) translocase
   Undecaprenyl diphosphate galactose-rhamnose-mannose-abequose-acetyl [periplasm] => Undecaprenyl diphosphate galactose-rhamnose-mannose-abequose-acetyl [extracellular space]

64. Pdima translocase
   Phthiocerol dimycocerosate A (Mtb) [cytosol] => Phthiocerol dimycocerosate A (Mtb) [extracellular space]

65. Phosphate transport via ABC system, EC 3.6.3.27
   ATP [cytosol] + H2O [cytosol] + Phosphate [extracellular space] => ADP [cytosol] + H+ [cytosol] + 2 Phosphate [cytosol]
   Genes: WP_067311413.1

66. L-proline transport via ABC system
   ATP [cytosol] + H2O [cytosol] + L-Proline [extracellular space] => ADP [cytosol] + H+ [cytosol] + Phosphate [cytosol] + L-Proline [cytosol]
   Genes: WP_067302214.1 and WP_067302216.1 and WP_067302219.1 and WP_067302222.1

67. Raffinose transport in via proton symport
   H+ [extracellular space] + Raffinose [extracellular space] => H+ [cytosol] + Raffinose [cytosol]

68. D-ribose transport via ABC system, EC 3.6.3.17
   ATP [cytosol] + H2O [cytosol] + D-Ribose [extracellular space] => ADP [cytosol] + H+ [cytosol] + Phosphate [cytosol] + D-Ribose [cytosol]
   Genes: (WP_067308250.1 and WP_067308254.1 and WP_067308257.1) or (WP_067305750.1 and WP_067305753.1 and WP_067305756.1 and WP_089004270.1)

69. Nicotinamide riboside transport into periplasm
   N Ribosylnicotinamide C11H15N2O5 [extracellular space] => N Ribosylnicotinamide C11H15N2O5 [periplasm]

70. Nicotinamide riboside transport
   N Ribosylnicotinamide C11H15N2O5 [periplasm] => N Ribosylnicotinamide C11H15N2O5 [cytosol]
   Genes: WP_067305118.1

71. Sulfate transport in via proton symport
   H+ [extracellular space] + Sulfate [extracellular space] => H+ [cytosol] + Sulfate [cytosol]
   Genes: WP_067307059.1 or WP_067315784.1

72. Sulfur diffusion
   Sulfur [extracellular space] <=> Sulfur [cytosol]
   Genes: none (spontaneous)

73. Sucrose ABC transporter (periplasm)
   ATP [cytosol] + H2O [cytosol] + Sucrose [periplasm] => ADP [cytosol] + H+ [cytosol] + Phosphate [cytosol] + Sucrose [cytosol]
   Genes: WP_067302997.1 and WP_067303000.1 and WP_067303003.1 and WP_067304223.1

74. Sulfoacetate transport via ABC system
   ATP [cytosol] + H2O [cytosol] + Sulfoacetate [extracellular space] => ADP [cytosol] + H+ [cytosol] + Phosphate [cytosol] + Sulfoacetate [cytosol]

75. Thymine transport inout via proton symport
   H+ [extracellular space] + Thymine [extracellular space] <=> H+ [cytosol] + Thymine [cytosol]

76. Trehalose  transport via ABC system
   ATP [cytosol] + H2O [cytosol] + Trehalose [extracellular space] => ADP [cytosol] + H+ [cytosol] + Phosphate [cytosol] + Trehalose [cytosol]
   Genes: WP_067308250.1 and WP_067308254.1 and WP_067308257.1

77. Xylotriose ABC transport
   ATP [cytosol] + H2O [cytosol] + Xylotriose [extracellular space] => ADP [cytosol] + H+ [cytosol] + Phosphate [cytosol] + Xylotriose [cytosol]

78. D-xylose transport via ABC system
   ATP [cytosol] + H2O [cytosol] + D-Xylose [extracellular space] => ADP [cytosol] + H+ [cytosol] + Phosphate [cytosol] + D-Xylose [cytosol]
   Genes: (WP_067308250.1 and WP_067308254.1 and WP_067308257.1) or (WP_067313446.1 and WP_067313800.1 and WP_067313802.1)

79. Oligo-xylan ABC transport
   ATP [cytosol] + H2O [cytosol] + Xylan (4 backbone units, 1 glcur side chain) [extracellular space] => ADP [cytosol] + H+ [cytosol] + Phosphate [cytosol] + Xylan (4 backbone units, 1 glcur side chain) [cytosol]

80. Xylobiose ABC transport
   ATP [cytosol] + H2O [cytosol] + Xylobiose [extracellular space] => ADP [cytosol] + H+ [cytosol] + Phosphate [cytosol] + Xylobiose [cytosol]

81. Zinc transport via ABC system, EC 3.6.3.5
   ATP [cytosol] + H2O [cytosol] + Zinc [extracellular space] => ADP [cytosol] + H+ [cytosol] + Phosphate [cytosol] + Zinc [cytosol]

82. Cadminum transport out via antiport
   Cadmium [cytosol] + H+ [extracellular space] + Potassium [extracellular space] => H+ [cytosol] + Potassium [cytosol] + Cadmium [extracellular space]
   Genes: WP_067309425.1

83. NAKtr
   Potassium [cytosol] + Sodium [extracellular space] => Sodium [cytosol] + Potassium [extracellular space]
   Genes: WP_067307641.1

84. Potassium ABC transporter, EC 3.6.3.12
   ATP [cytosol] + H2O [cytosol] + Potassium [extracellular space] => ADP [cytosol] + H+ [cytosol] + Potassium [cytosol] + Phosphate [cytosol]
   Genes: WP_067312050.1 and WP_084261466.1 and WP_089004075.1

85. Potassium transport via uniport (facilitated diffusion)
   Potassium [extracellular space] => Potassium [cytosol]
   Genes: WP_067307463.1

86. Copper transport via ABC system, EC 3.6.3.4
   ATP [cytosol] + H2O [cytosol] + Cu2+ [extracellular space] => ADP [cytosol] + Cu2+ [cytosol] + H+ [cytosol] + Phosphate [cytosol]
   Genes: WP_067315241.1

87. Copper export via ATPase, EC 3.6.3.4
   ATP [cytosol] + Cu2+ [cytosol] + H2O [cytosol] => ADP [cytosol] + H+ [cytosol] + Phosphate [cytosol] + Cu2+ [extracellular space]
   Genes: WP_067306105.1 or WP_067315241.1

Genes: WP_067313591.1, WP_067306849.1, WP_089004350.1, WP_067304923.1, WP_067308217.1, WP_067310086.1, WP_067309425.1, WP_067302214.1, WP_067302216.1, WP_067302219.1, WP_067302222.1, WP_067309168.1, WP_067315241.1, WP_067306105.1, WP_067309768.1, WP_067309771.1, WP_067314927.1, WP_067314934.1, WP_067312483.1, WP_067309153.1, WP_067314303.1, WP_089004377.1, WP_084261369.1, WP_067308250.1, WP_067308254.1, WP_067308257.1, WP_089004023.1, WP_067314357.1, WP_067314360.1, WP_067314362.1, WP_067314364.1, WP_067305127.1, WP_067305129.1, WP_067312942.1, WP_067304217.1, WP_067310625.1, WP_067313807.1, WP_067314516.1, WP_067312050.1, WP_084261466.1, WP_089004075.1, WP_067307463.1, WP_067308086.1, WP_067308091.1, WP_089003917.1, WP_067315304.1, WP_084261245.1, WP_067305225.1, WP_067307641.1, WP_084261315.1, WP_067311413.1, WP_067305750.1, WP_067305753.1, WP_067305756.1, WP_089004270.1, WP_067305118.1, WP_067307059.1, WP_067315784.1, WP_067302997.1, WP_067303000.1, WP_067303003.1, WP_067304223.1, WP_067313446.1, WP_067313800.1, WP_067313802.1

Subsystem: Transport